RNA biosynthesis > RNA polymerase II-dependent transcription > transcription co-activation > MEDIATOR complex > other components
Spirodela polyrhiza, MapMan bin assignment (MapMan store resource 545)

Identifier: 15.3.4.4.5
Parent bin: RNA biosynthesis > RNA polymerase II-dependent transcription > transcription co-activation > MEDIATOR complex
Child terms with annotated genes: RNA biosynthesis > RNA polymerase II-dependent transcription > transcription co-activation > MEDIATOR complex > other components > component MED25 (1); RNA biosynthesis > RNA polymerase II-dependent transcription > transcription co-activation > MEDIATOR complex > other components > component MED26 (4); RNA biosynthesis > RNA polymerase II-dependent transcription > transcription co-activation > MEDIATOR complex > other components > component MED34 (1)

RNA biosynthesis > RNA polymerase II-dependent transcription > transcription co-activation > MEDIATOR complex > other components > component MED25 (1):
- spipo14g0040900

RNA biosynthesis > RNA polymerase II-dependent transcription > transcription co-activation > MEDIATOR complex > other components > component MED26 (4):
- spipo6g0052100
- spipo29g0005100
- spipo3g0023200
- spipo3g0023100

RNA biosynthesis > RNA polymerase II-dependent transcription > transcription co-activation > MEDIATOR complex > other components > component MED34 (1):
- spipo30g0014000
